MapMan bin: Cell cycle organisation > DNA replication > initiation > MCM8-9 auxiliary complex > component MCM9
Species: Brassica napus
Database: MapMan bin assignment (PLAZA 5.0)
Identifier: 13.2.2.2.2
Parent bin: Cell cycle organisation > DNA replication > initiation > MCM8-9 auxiliary complex

Genes assigned to this bin (2):
- A03p45130
- C03p55990
